D-glucarate degradation in Amycolatopsis balhimycina DSM 5908

Class: Carbohydrate acid metabolism. Proteins placed by automatic annotation (unreviewed entries).

Sub-pathway: 2,5-dioxopentanoate from D-glucarate
Step 2 of 2: 5-dehydro-4-deoxyglucarate dehydratase (EC 4.2.1.41). Genes: DMA12_37575 (A0A428W265)
  5-dehydro-4-deoxy-D-glucarate + H(+) = 2,5-dioxopentanoate + CO2 + H2O [RHEA:24608]
